L-isoleucine biosynthesis in Granulicella sibirica

Class: Amino-acid biosynthesis. Proteins placed by automatic annotation (unreviewed entries).

Sub-pathway: L-isoleucine from 2-oxobutanoate
Step 1 of 4: acetolactate synthase (EC 2.2.1.6). Genes: GRAN_4152 (A0A4Q0SZI4), GRAN_4150 (A0A4Q0T0X1)
  2 pyruvate + H(+) = (2S)-2-acetolactate + CO2 [RHEA:25249]
Step 2 of 4: ketol-acid reductoisomerase (NADP(+)) (EC 1.1.1.86); ketol-acid reductoisomerase [NAD(P)(+)] (EC 1.1.1.383). Genes: ilvC (GRAN_4153, A0A4Q0SZU5)
  (2R)-2,3-dihydroxy-3-methylbutanoate + NADP(+) = (2S)-2-acetolactate + NADPH + H(+) [RHEA:22068]
  (2R,3R)-2,3-dihydroxy-3-methylpentanoate + NADP(+) = (S)-2-ethyl-2-hydroxy-3-oxobutanoate + NADPH + H(+) [RHEA:13493]
Step 3 of 4: dihydroxy-acid dehydratase (EC 4.2.1.9). Genes: ilvD (GRAN_4149, A0A4Q0SVE5)
  (2R)-2,3-dihydroxy-3-methylbutanoate = 3-methyl-2-oxobutanoate + H2O [RHEA:24809]
  (2R,3R)-2,3-dihydroxy-3-methylpentanoate = (S)-3-methyl-2-oxopentanoate + H2O [RHEA:27694]
Step 4 of 4: branched-chain-amino-acid transaminase (EC 2.6.1.42). Genes: ilvE (GRAN_3650, A0A4Q0SUX8)
  L-isoleucine + 2-oxoglutarate = (S)-3-methyl-2-oxopentanoate + L-glutamate [RHEA:24801]
  L-valine + 2-oxoglutarate = 3-methyl-2-oxobutanoate + L-glutamate [RHEA:24813]
  L-leucine + 2-oxoglutarate = 4-methyl-2-oxopentanoate + L-glutamate [RHEA:18321]
